Organism: Lotus japonicus
Source: MapMan bin assignment (MapMan store resource 543)

Genes assigned to this bin (2):
- g9jlu7
- lotjagi3g1v0344500

MapMan bin: Cellular respiration > oxidative phosphorylation > ATP synthase complex > membrane MF0 subcomplex > subunit A6L
Identifier: 2.4.6.1.8
Parent bin: Cellular respiration > oxidative phosphorylation > ATP synthase complex > membrane MF0 subcomplex
